A KEGG organism pathway
Organism: Chryseobacterium balustinum (Prokaryotes > Bacteria > Bacteroidota > Chryseobacterium)
The steps and any description are KEGG's general ones. This genome's genes are matched to them by orthology.
Only part of this genome's gene assignments is listed here.

Reactions
* (S)-2-Acetolactate => (R)-Acetoin. (S)-2-Acetolactate <=> (R)-Acetoin + CO2 (R02948, EC 4.1.1.5). Catalysed by acetolactate decarboxylase: budA (EB354_11550).
* Itaconate <=> Itaconyl-CoA. ATP + Itaconate + CoA <=> ADP + Orthophosphate + Itaconyl-CoA (R02404, EC 6.2.1.5). Catalysed by succinyl-CoA synthetase alpha subunit: sucD (EB354_02875); succinyl-CoA synthetase beta subunit: EB354_00705.

This pathway is C5-Branched dibasic acid metabolism - Chryseobacterium balustinum.
KEGG pathway cbp00660
Class: Metabolism > Carbohydrate metabolism
